A KEGG organism pathway
Organism: Mycolicibacterium madagascariense (Prokaryotes > Bacteria > Actinomycetota > Mycolicibacterium)
Derived from the reference map by orthology, which does not show that the pathway is active here.

Reactions
* Cholesterol => Cholest-4-en-3-one. Cholesterol + Oxygen <=> Cholest-4-en-3-one + Hydrogen peroxide (R01459, EC 1.1.3.6). Catalysed by cholesterol oxidase: MMAD_01920, MMAD_12650, MMAD_13880.
* Cholest-4-en-3-one => Delta4-Dafachronic acid. Cholest-4-en-3-one + 6 Reduced ferredoxin + 6 H+ + 3 Oxygen <=> Delta4-Dafachronic acid + 6 Oxidized ferredoxin + 4 H2O (R11357, EC 1.14.15.29). Catalysed by cholest-4-en-3-one 26-monooxygenase: MMAD_29510, MMAD_47220, MMAD_48270.
* Androstenedione => Androsta-1,4-diene-3,17-dione. Androstenedione + Acceptor <=> Androsta-1,4-diene-3,17-dione + Reduced acceptor (R09884, EC 1.3.99.4). Catalysed by 3-oxosteroid 1-dehydrogenase: MMAD_39640, MMAD_39690, ksdD (MMAD_48010).
* Androsta-1,4-diene-3,17-dione => 9alpha-Hydroxyandrosta-1,4-diene-3,17-dione. Androsta-1,4-diene-3,17-dione + 2 Reduced ferredoxin + 2 H+ + Oxygen <=> 9alpha-Hydroxyandrosta-1,4-diene-3,17-dione + 2 Oxidized ferredoxin + H2O (R09860, EC 1.14.15.30). Catalysed by 3-ketosteroid 9alpha-monooxygenase subunit A: kshA (MMAD_47870), MMAD_02700; 3-ketosteroid 9alpha-monooxygenase subunit B: kshB (MMAD_48600).
* 3-Hydroxy-9,10-secoandrosta-1,3,5(10)-triene-9,17-dione => 3,4-Dihydroxy-9,10-secoandrosta-1,3,5(10)-triene-9,17-dione. 3-Hydroxy-9,10-secoandrosta-1,3,5(10)-triene-9,17-dione + Reduced FMN + Oxygen <=> 3,4-Dihydroxy-9,10-secoandrosta-1,3,5(10)-triene-9,17-dione + FMN + H2O (R09819, EC 1.14.14.12). Catalysed by 3-hydroxy-9,10-secoandrosta-1,3,5(10)-triene-9,17-dione monooxygenase: MMAD_48590; 3-hydroxy-9,10-secoandrosta-1,3,5(10)-triene-9,17-dione monooxygenase reductase component: MMAD_48560.
* 3,4-Dihydroxy-9,10-secoandrosta-1,3,5(10)-triene-9,17-dione => 3-Hydroxy-5,9,17-trioxo-4,5:9,10-disecoandrosta-1(10),2-dien-4-oate. 3,4-Dihydroxy-9,10-secoandrosta-1,3,5(10)-triene-9,17-dione + Oxygen <=> 3-Hydroxy-5,9,17-trioxo-4,5:9,10-disecoandrosta-1(10),2-dien-4-oate (R04597, EC 1.13.11.25). Catalysed by 3,4-dihydroxy-9,10-secoandrosta-1,3,5(10)-triene-9,17-dione 4,5-dioxygenase: MMAD_48570.
* 3-Hydroxy-5,9,17-trioxo-4,5:9,10-disecoandrosta-1(10),2-dien-4-oate => 3-[(3aS,4S,7aS)-7a-Methyl-1,5-dioxo-octahydro-1H-inden-4-yl]propanoate. 3-Hydroxy-5,9,17-trioxo-4,5:9,10-disecoandrosta-1(10),2-dien-4-oate + H2O <=> 3-[(3aS,4S,7aS)-7a-Methyl-1,5-dioxo-octahydro-1H-inden-4-yl]propanoate + (2Z,4Z)-2-Hydroxyhexa-2,4-dienoate (R09883, EC 3.7.1.17). Catalysed by 4,5:9,10-diseco-3-hydroxy-5,9,17-trioxoandrosta-1(10),2-diene-4-oate hydrolase: MMAD_48580.
* 3-[(3aS,4S,7aS)-7a-Methyl-1,5-dioxo-octahydro-1H-inden-4-yl]propanoate => 3-[(3aS,4S,7aS)-7a-Methyl-1,5-dioxo-octahydro-1H-inden-4-yl]propanoyl-CoA. ATP + 3-[(3aS,4S,7aS)-7a-Methyl-1,5-dioxo-octahydro-1H-inden-4-yl]propanoate + CoA <=> AMP + Diphosphate + 3-[(3aS,4S,7aS)-7a-Methyl-1,5-dioxo-octahydro-1H-inden-4-yl]propanoyl-CoA (R10769, EC 6.2.1.41). Catalysed by HIP---CoA ligase: MMAD_38850, fadD3 (MMAD_48440).
* Cholest-4-en-3-one => (25R)-3-Oxocholest-4-en-26-oate. Cholest-4-en-3-one + 6 Reduced [2Fe-2S] ferredoxin + 3 Oxygen <=> (25R)-3-Oxocholest-4-en-26-oate + 6 Oxidized [2Fe-2S] ferredoxin + 4 H2O (R11361, EC 1.14.15.28). Catalysed by cholest-4-en-3-one 26-monooxygenase: MMAD_47780.
* Cholesterol => Cholest-4-en-3-one. Cholesterol + NAD+ <=> Cholest-4-en-3-one + NADH + H+ (R09920, EC 1.1.1.145, 5.3.3.1). Catalysed by 3beta-hydroxy-Delta5-steroid dehydrogenase / steroid Delta-isomerase: MMAD_42700.
* 5-Androstene-3,17-dione <=> Androstenedione (R09955, EC 5.3.3.1). Catalysed by steroid Delta-isomerase: MMAD_42930, MMAD_47360.

Name of this pathway: Steroid degradation - Mycolicibacterium madagascariense
KEGG pathway mmag00984
Class: Metabolism > Xenobiotics biodegradation and metabolism
